D-alanine biosynthesis in Sporocytophaga myxococcoides

Class: Amino-acid biosynthesis. Proteins placed by automatic annotation (unreviewed entries).

Sub-pathway: D-alanine from L-alanine
Step 1 of 1: alanine racemase (EC 5.1.1.1). Genes: MYP_1883 (A0A098LCF2)
  L-alanine = D-alanine [RHEA:20249]
